salvage pathways of adenine, hypoxanthine, and their nucleosides

Organism: Solanum lycopersicum
Source: LycoCyc Gramene table (computationally predicted pathway/genome database)
The source copy stores no step order; order and directions below are inferred from shared metabolites.

Identifier: SALVADEHYPOX-PWY
Synonyms: purine ribonucleotide/ribonucleoside metabolism
Pathway class: Adenosine Nucleotide Degradation
Evidence in the reference record: experimental

Summary (from the reference record of this pathway):
General Background

The distinction between nucleoside degradation and salvage is not always straight forward. A general rule is that degradation pathways start with the nucleotide forms and convert them to simpler forms, eventually leading to complete mineralization, while salvage pathways start with either the nucleoside or the free base form, and convert those to the nucleotide forms.

Nucleotide recycling is achieved by a combination of both types - a nucleotide is partially degraded via a degradation pathway, but the products are shuttled into a salvage pathway rather then towrds complete mineralization.

About This Pathway

This pathway shares several steps with the pathway adenine and adenosine salvage III. However, the salvage pathway starts with the free base adenine (which is often transported into the organism) and ends with the nucleotide IMP, leading to biosynthesis of nucleotides, while this degradation pathway starts with the nucleotide form (AMP) and ends with urate, which in most organisms is degraded further, providing the organism with carbon, nitrogen and energy.

A key enzyme in this pathway is adenosine deaminase, which converts adenosine to inosine. This has been shown to be the main form of adenosine degradation by the fungi Aspergillus terricola [PMID 7551735] and Penicillium palitans [PMID 15812856].

Xanthine degradation to allantoin has been observed in Escherichia coli, but this degradation does not progress past allantoin or allantoate and this catabolism does not suffice as a source of nitrogen under aerobic growth conditions [PMID 10986234].

Reaction steps:
1. hypoxanthine + 5-phospho-α-D-ribose 1-diphosphate => IMP + diphosphate (EC 2.4.2.8; HYPOXANPRIBOSYLTRAN-RXN)
   enzyme: Bifunctional protein tilS/hprT, encoded by SGN-U584021
2. xanthine + NAD+ + H2O <=> urate + NADH + H+ (EC 1.17.1.4; RXN0-901)
   enzyme: xanthine dehydrogenase, encoded by SGN-U604501, SGN-U577202, SGN-U581182, SGN-U579341
3. adenine + 5-phospho-α-D-ribose 1-diphosphate => AMP + diphosphate (EC 2.4.2.7; ADENPRIBOSYLTRAN-RXN)
   enzyme: adenine phosphoribosyltransferase, encoded by SGN-U578605, SGN-U590766, SGN-U580093, SGN-U591592, SGN-U579471, SGN-U580961, SGN-U591920

Genes (12): SGN-U584021, SGN-U604501, SGN-U577202, SGN-U581182, SGN-U579341, SGN-U578605, SGN-U590766, SGN-U580093, SGN-U591592, SGN-U579471, SGN-U580961, SGN-U591920
